Path2Models BMID000000141072: Aminoacyl-tRNA biosynthesis
Organism: Podospora anserina (strain S / ATCC MYA-4624 / DSM 980 / FGSC 10383)
24 reactions and 42 genes.
The model assigns no subsystems; reactions are grouped by the KEGG pathway of their KEGG reaction, so a group may be only a fragment of its pathway. Arrows are two-way because the pipeline did not curate directions.

- (6S)-5,6,7,8-tetrahydrofolate + N-formylmethionyl-tRNA(fMet) <=> 10-formyltetrahydrofolate(2-) + Met-tRNA(Met) in the intracellular. 10-Formyltetrahydrofolate:L-methionyl-tRNA N-formyltransferase (EC 2.1.2.9), encoded by PODANS_2_10060.
- H(+) + diphosphate(3-) + AMP + Met-tRNA(Met) <=> ATP + L-methionine zwitterion + tRNA(Met) in the intracellular. L-Methionine:tRNAMet ligase (AMP-forming) (EC 6.1.1.10), encoded by PODANS_5_7035 or PODANS_7_6540 or PODANS_2_5900.
- H(+) + ATP + L-cysteine zwitterion + tRNA(Cys) <=> diphosphate(3-) + AMP + L-cysteinyl-tRNA(Cys) in the intracellular. L-Cysteine:tRNA(Cys) ligase (AMP-forming) (EC 6.1.1.16), encoded by PODANS_4_4710 or PODANS_6_2750.
- ATP + L-glutamate + tRNA(Glu) <=> diphosphate(3-) + AMP + L-glutamyl-tRNA(Glu) in the intracellular. L-glutamate:tRNA(Glu) ligase (AMP-forming) (EC 6.1.1.17, 6.1.1.24), encoded by PODANS_7_5510 or PODANS_2_6610.
- H2O + ATP + L-glutamine zwitterion + L-glutamyl-tRNA(Glu) <=> 2 H(+) + ADP + L-glutamate + Gln-tRNA(Gln) + phosphate in the intracellular. Glu-tRNA(Gln):L-glutamine amido-ligase(ADP-forming) (EC 6.3.5.7), encoded by PODANS_5_9870 or PODANS_1_17240.
- H(+) + diphosphate(3-) + AMP + Gln-tRNA(Gln) <=> ATP + L-glutamine zwitterion + tRNA(Gln) in the intracellular. L-Glutamine:tRNA(Gln) ligase (AMP-forming) (EC 6.1.1.18), encoded by PODANS_3_1260.
- H2O + ATP + L-glutamine zwitterion + L-aspartyl-tRNA(Asn) <=> 2 H(+) + ADP + L-glutamate + Asn-tRNA(Asn) + phosphate in the intracellular. Asp-tRNA(Asn):L-glutamine amido-ligase (ADP-forming) (EC 6.3.5.6), encoded by PODANS_5_9870 or PODANS_1_17240.
- H(+) + diphosphate(3-) + AMP + Asn-tRNA(Asn) <=> L-asparagine zwitterion + ATP + tRNA(Asn) in the intracellular. L-Asparagine:tRNA(Asn) ligase (AMP-forming) (EC 6.1.1.22), encoded by PODANS_5_8780 or PODANS_7_9870.
- H(+) + diphosphate(3-) + AMP + L-isoleucyl-tRNA(Ile) <=> L-isoleucine zwitterion + ATP + tRNA(Ile) in the intracellular. L-Isoleucine:tRNA(Ile) ligase (AMP-forming) (EC 6.1.1.5), encoded by PODANS_1_1670 or PODANS_6_4310.
- H(+) + diphosphate(3-) + AMP + L-histidyl-tRNA(His) <=> L-histidine zwitterion + ATP + tRNA(His) in the intracellular. L-Histidine:tRNA(His) ligase (AMP-forming) (EC 6.1.1.21), encoded by PODANS_1_9430.
- H(+) + diphosphate(3-) + AMP + L-phenylalanyl-tRNA(Phe) <=> ATP + tRNA(Phe) + L-phenylalanine in the intracellular. L-Phenylalanine:tRNA(Ala) ligase (AMP-forming) (EC 6.1.1.20), encoded by PODANS_7_7450 or PODANS_3_9360 or PODANS_2_6560.
- 2 H(+) + diphosphate(3-) + AMP + Arg-tRNA(Arg) <=> ATP + L-argininium(1+) + tRNA(Arg) in the intracellular. L-Arginine:tRNA(Arg) ligase (AMP-forming) (EC 6.1.1.19), encoded by PODANS_7_4460.
- H(+) + diphosphate(3-) + AMP + glycyl-tRNA(Gly) <=> glycine + ATP + tRNA(Gly) in the intracellular. glycine:tRNA(Gly) ligase (AMP-forming) (EC 6.1.1.14), encoded by PODANS_7_8370.
- ATP + L-aspartate(1-) + tRNA(Asp) <=> diphosphate(3-) + AMP + L-aspartyl-tRNA(Asn) in the intracellular. L-Aspartate:tRNA(Asp) ligase (AMP-forming) (EC 6.1.1.12, 6.1.1.23), encoded by PODANS_5_3120 or PODANS_4_5110 or PODANS_1_14760 or PODANS_1_11200.
- H(+) + diphosphate(3-) + AMP + L-seryl-tRNA(Ser) <=> ATP + L-serine + tRNA(Ser) in the intracellular. L-Serine:tRNA(Ser) ligase (AMP-forming) (EC 6.1.1.11), encoded by PODANS_6_4790 or PODANS_2_5420.
- H(+) + ATP + L-serine + tRNA(Sec) <=> diphosphate(3-) + AMP + L-seryl-tRNA(Sec) in the intracellular. L-serine:tRNASec ligase (AMP-forming) (EC 6.1.1.11), encoded by PODANS_6_4790 or PODANS_2_5420.
- H(+) + diphosphate(3-) + AMP + L-valyl-tRNA(Val) <=> L-valine zwitterion + ATP + tRNA(Val) in the intracellular. L-Valine:tRNAVal ligase (AMP-forming) (EC 6.1.1.9), encoded by PODANS_1_20540.
- H(+) + diphosphate(3-) + AMP + Ala-tRNA(Ala) <=> ATP + L-alanine zwitterion + tRNA(Ala) in the intracellular. L-Alanine:tRNA(Ala) ligase (AMP-forming) (EC 6.1.1.7), encoded by PODANS_1_11300.
- H(+) + ATP + L-lysinium(1+) + MNXM95609 <=> diphosphate(3-) + AMP + L-lysyl-tRNA(Lys) in the intracellular. L-Lysine:tRNALys ligase (AMP-forming) (EC 6.1.1.6), encoded by PODANS_1_1720 or PODANS_4_7220.
- H(+) + diphosphate(3-) + AMP + Leu-tRNA(Leu) <=> L-leucine zwitterion + ATP + tRNA(Leu) in the intracellular. L-Leucine:tRNA(Leu) ligase (AMP-forming) (EC 6.1.1.4), encoded by PODANS_3_10250 or PODANS_2_9520.
- H(+) + diphosphate(3-) + AMP + L-threonyl-tRNA(Thr) <=> L-threonine zwitterion + ATP + tRNA(Thr) in the intracellular. L-Threonine:tRNA(Thr) ligase (AMP-forming) (EC 6.1.1.3), encoded by PODANS_1_11430 or PODANS_5_6070.
- H(+) + diphosphate(3-) + AMP + L-tryptophyl-tRNA(Trp) <=> ATP + tRNA(Trp) + L-tryptophan zwitterion in the intracellular. L-Tryptophan -tRNA(Trp) ligase (AMP-forming) (EC 6.1.1.2), encoded by PODANS_7_2380 or PODANS_7_2370 or PODANS_2_10730.
- H(+) + diphosphate(3-) + AMP + L-tyrosyl-tRNA(Tyr) <=> ATP + L-tyrosine zwitterion + tRNA(Tyr) in the intracellular. L-Tyrosine:tRNA(Tyr) ligase (AMP-forming) (EC 6.1.1.1), encoded by PODANS_1_3320 or PODANS_4_2350.
- H(+) + diphosphate(3-) + AMP + L-prolyl-tRNA(Pro) <=> L-proline + ATP + tRNA(Pro) in the intracellular. L-proline:tRNA(Pro) ligase (AMP-forming) (EC 6.1.1.15), encoded by PODANS_1_12830 or PODANS_6_6670.

Genes: PODANS_2_10060, PODANS_7_5510, PODANS_2_6610, PODANS_1_1670, PODANS_6_4310, PODANS_5_8780, PODANS_7_9870, PODANS_1_9430, PODANS_7_7450, PODANS_3_9360, PODANS_2_6560, PODANS_7_4460, PODANS_3_1260, PODANS_4_4710, PODANS_6_2750, PODANS_7_8370, PODANS_5_3120, PODANS_4_5110, PODANS_1_14760, PODANS_1_11200, PODANS_6_4790, PODANS_2_5420, PODANS_5_7035, PODANS_7_6540, PODANS_2_5900, PODANS_1_20540, PODANS_1_11300, PODANS_1_1720, PODANS_4_7220, PODANS_3_10250, PODANS_2_9520, PODANS_1_11430, PODANS_5_6070, PODANS_7_2380, PODANS_7_2370, PODANS_2_10730, PODANS_1_3320, PODANS_4_2350, PODANS_1_12830, PODANS_6_6670, PODANS_5_9870, PODANS_1_17240